One subsystem of EMBL GEMs Streptomyces lydicus 103, a genome-scale metabolic model of Streptomyces lydicus 103: 3 reactions and 5 genes.
The model file names no subsystems; reactions are grouped by the subsystem or pathway that their identifiers have in BiGG, VMH, KEGG or MetaCyc, so a group may be only a fragment of its pathway.

1. Acetyl-CoA synthase (propionate), EC 6.2.1.17
   ATP + CoA + Propionate (n-C3:0) -> AMP + Propanoyl-CoA + Diphosphate  (cytosol)
   Genes: WP_069569127.1 or WP_069574357.1

2. Propionyl-CoA carboxylase, EC 6.4.1.3
   ATP + Bicarbonate + Propanoyl-CoA -> ADP + H+ + (S)-Methylmalonyl-CoA + Phosphate  (cytosol)
   Genes: WP_069572282.1 and WP_069572445.1

3. (S)-Methylmalonate semialdehyde:NAD+ oxidoreductase (CoA-propanoylating), EC 1.2.1.27
   CoA + NAD+ + (S)-Methylmalonate semialdehyde -> CO2 + NADH + Propanoyl-CoA  (cytosol)
   Genes: WP_069567659.1

Genes: WP_069569127.1, WP_069574357.1, WP_069567659.1, WP_069572282.1, WP_069572445.1

Subsystem: Propanoate metabolism